DUMP biosynthesis in Sunxiuqinia elliptica

Class: Pyrimidine metabolism. Proteins placed by automatic annotation (unreviewed entries).

Sub-pathway: dUMP from dCTP (dUTP route)
Step 2 of 2: dUTP diphosphatase (EC 3.6.1.23). Genes: dut (SAMN05216283_101346, A0A1I2B9Y2)
  dUTP + H2O = dUMP + diphosphate + H(+) [RHEA:10248]
